Organism: Thermochromatium tepidum ATCC 43061, genome GCF_009664085.1 (Gammaproteobacteria); 9 of 9 orthologous groups of one pathway present.

- LpxA, Acyl-[acyl carrier protein]--UDP-N-acetylglucosamine O-acyltransferase (COG1043; EC 2.3.1.129): E6P07_RS00045 (WP_153973725.1, 256 aa), E6P07_RS02225 (WP_153974102.1, 272 aa)
- LpxC, UDP-3-O-acyl-N-acetylglucosamine deacetylase (COG0774; EC 3.5.1.108): E6P07_RS02005 (WP_153974060.1, 303 aa)
- LpxD, UDP-3-O-[3-hydroxymyristoyl] glucosamine N-acyltransferase (COG1044; EC 2.3.1.191): E6P07_RS00055 (WP_153973727.1, 348 aa)
- LpxB, Lipid A disaccharide synthetase (COG0763; EC 2.4.1.182): E6P07_RS00040 (WP_153973724.1, 393 aa)
- LpxK, Tetraacyldisaccharide-1-P 4'-kinase (Lipid A 4'-kinase) (COG1663; EC 2.7.1.130): E6P07_RS06495 (WP_246172962.1, 334 aa)
- KdsA, 3-deoxy-D-manno-octulosonic acid (KDO) 8-phosphate synthase (COG2877; EC 2.5.1.55): E6P07_RS12395 (WP_211363121.1, 277 aa)
- KdsB, CMP-2-keto-3-deoxyoctulosonic acid synthetase (COG1212; EC 2.7.7.38): E6P07_RS06490 (WP_153974858.1, 264 aa)
- KdtA, 3-deoxy-D-manno-octulosonic-acid transferase (COG1519; EC 2.4.99.12;EC 2.4.99.13): E6P07_RS00815 (WP_246172878.1, 426 aa)
- LpxP, Palmitoleoyl-ACP: Kdo2-lipid-IV acyltransferase (COG1560; EC 2.3.1.242): E6P07_RS02415 (WP_246172980.1, 305 aa), E6P07_RS04850 (WP_246172931.1, 319 aa)

Pathway or system: Lipid A biosynthesis.
